# Riboflavin metabolism - Kineothrix sp. MB12-C1
KEGG pathway kib00740
Organism: Kineothrix sp. MB12-C1 (Prokaryotes > Bacteria > Clostridia > Kineothrix)
Genes are placed on KEGG's reference pathway by orthology. The organism may not use every step.
Only part of this genome's gene assignments is listed here.
Class: Metabolism > Metabolism of cofactors and vitamins

Reactions:
GTP => 2,5-Diamino-6-(5-phospho-D-ribosylamino)pyrimidin-4(3H)-one. GTP + 4 H2O <=> Formate + 2,5-Diamino-6-(5-phospho-D-ribosylamino)pyrimidin-4(3H)-one + 2 Orthophosphate (R00425, EC 3.5.4.25). Catalysed by 3,4-dihydroxy 2-butanone 4-phosphate synthase / GTP cyclohydrolase II: RBB56_03950.
2,5-Diamino-6-(5-phospho-D-ribosylamino)pyrimidin-4(3H)-one => 5-Amino-6-(5'-phosphoribosylamino)uracil. 2,5-Diamino-6-(5-phospho-D-ribosylamino)pyrimidin-4(3H)-one + H2O <=> 5-Amino-6-(5'-phosphoribosylamino)uracil + Ammonia (R03459, EC 3.5.4.26). Catalysed by diaminohydroxyphosphoribosylaminopyrimidine deaminase / 5-amino-6-(5-phosphoribosylamino)uracil reductase: ribD (RBB56_03960).
5-Amino-6-(5'-phosphoribosylamino)uracil => 5-Amino-6-(5'-phospho-D-ribitylamino)uracil. 5-Amino-6-(5'-phospho-D-ribitylamino)uracil + NADP+ <=> 5-Amino-6-(5'-phosphoribosylamino)uracil + NADPH + H+ (R03458, EC 1.1.1.193). Catalysed by diaminohydroxyphosphoribosylaminopyrimidine deaminase / 5-amino-6-(5-phosphoribosylamino)uracil reductase: ribD.
D-Ribulose 5-phosphate => L-3,4-Dihydroxybutan-2-one 4-phosphate. D-Ribulose 5-phosphate <=> L-3,4-Dihydroxybutan-2-one 4-phosphate + Formate (R07281, EC 4.1.99.12). Catalysed by 3,4-dihydroxy 2-butanone 4-phosphate synthase / GTP cyclohydrolase II: RBB56_03950.
5-Amino-6-(1-D-ribitylamino)uracil + L-3,4-Dihydroxybutan-2-one 4-phosphate => 6,7-Dimethyl-8-(D-ribityl)lumazine. 5-Amino-6-(1-D-ribitylamino)uracil + L-3,4-Dihydroxybutan-2-one 4-phosphate <=> 6,7-Dimethyl-8-(D-ribityl)lumazine + 2 H2O + Orthophosphate (R04457, EC 2.5.1.78). Catalysed by 6,7-dimethyl-8-ribityllumazine synthase: ribE (RBB56_03945).
Riboflavin => FMN. ATP + Riboflavin <=> ADP + FMN (R00549, EC 2.7.1.26). Catalysed by riboflavin kinase / FMN adenylyltransferase: RBB56_01300, RBB56_10715.
FMN => FAD. ATP + FMN <=> Diphosphate + FAD (R00161, EC 2.7.7.2). Catalysed by riboflavin kinase / FMN adenylyltransferase: RBB56_01300, RBB56_10715.
